IMP biosynthesis via de novo pathway in Dicaeum eximium

Class: Purine metabolism. Proteins placed by automatic annotation (unreviewed entries).

Sub-pathway: IMP from 5-formamido-1-(5-phospho-D-ribosyl)imidazole-4-carboxamide
Step 1 of 1: IMP cyclohydrolase (EC 3.5.4.10); phosphoribosylaminoimidazolecarboxamide formyltransferase (EC 2.1.2.3). Genes: Atic (DICEXI_R06935, A0A7K9KCX3)
  IMP + H2O = 5-formamido-1-(5-phospho-D-ribosyl)imidazole-4-carboxamide [RHEA:18445]
  (6R)-10-formyltetrahydrofolate + 5-amino-1-(5-phospho-beta-D-ribosyl)imidazole-4-carboxamide = 5-formamido-1-(5-phospho-D-ribosyl)imidazole-4-carboxamide + (6S)-5,6,7,8-tetrahydrofolate [RHEA:22192]
  10-formyldihydrofolate + 5-amino-1-(5-phospho-beta-D-ribosyl)imidazole-4-carboxamide = 5-formamido-1-(5-phospho-D-ribosyl)imidazole-4-carboxamide + 7,8-dihydrofolate [RHEA:59144]

Not placed at a step:
Other members. Genes: Airc (DICEXI_R10716, A0A7K9JNZ9)
